A KEGG organism pathway
Organism: Burkholderia savannae (Prokaryotes > Bacteria > Betaproteobacteria > Burkholderia)
Projected from a reference pathway through KEGG orthologs, so not all of it need apply to this organism.

Reactions:
- 2-Fluorobenzoate => 2-Fluorocyclohexadiene-cis,cis-1,2-diol-1-carboxylate. 2-Fluorobenzoate + NADH + H+ + Oxygen <=> 2-Fluorocyclohexadiene-cis,cis-1,2-diol-1-carboxylate + NAD+ (R08100, EC 1.14.12.10). Catalysed by benzoate/toluate 1,2-dioxygenase subunit alpha: WS86_28710; benzoate/toluate 1,2-dioxygenase subunit beta: WS86_28715; benzoate/toluate 1,2-dioxygenase reductase component: WS86_28720.
- 2-Fluorobenzoate => 6-Fluorocyclohexadiene-cis,cis-1,2-diol-1-carboxylate. 2-Fluorobenzoate + NADH + H+ + Oxygen <=> 6-Fluorocyclohexadiene-cis,cis-1,2-diol-1-carboxylate + NAD+ (R08101, EC 1.14.12.10). Catalysed by benzoate/toluate 1,2-dioxygenase subunit alpha: WS86_28710; benzoate/toluate 1,2-dioxygenase subunit beta: WS86_28715; benzoate/toluate 1,2-dioxygenase reductase component: WS86_28720.
- 3-Fluorocatechol => 2-Fluoro-cis,cis-muconate. 3-Fluorocatechol + Oxygen <=> 2-Fluoro-cis,cis-muconate (R08114, EC 1.13.11.1). Catalysed by catechol 1,2-dioxygenase: WS86_28610.
- 5-Fluoromuconolactone => 2-Maleylacetate. 5-Fluoromuconolactone + H2O <=> 2-Maleylacetate + Hydrofluoric acid (R08120, EC 3.1.1.45). Catalysed by carboxymethylenebutenolidase: WS86_27945, WS86_01560.
- 4-Fluorocatechol => 3-Fluoro-cis,cis-muconate. 4-Fluorocatechol + Oxygen <=> 3-Fluoro-cis,cis-muconate (R08115, EC 1.13.11.1). Catalysed by catechol 1,2-dioxygenase: WS86_28610.
- 3-Fluoro-cis,cis-muconate <=> 4-Fluoromuconolactone (R08116, EC 5.5.1.1). Catalysed by muconate cycloisomerase: WS86_28605.
- 4-Fluoromuconolactone => 2-Maleylacetate. 4-Fluoromuconolactone + H2O <=> 2-Maleylacetate + Hydrofluoric acid (R08121, EC 3.1.1.45). Catalysed by carboxymethylenebutenolidase: WS86_27945, WS86_01560.
- 3-Fluorobenzoate => 3-Fluorocyclohexadiene-cis,cis-1,2-diol-1-carboxylate. 3-Fluorobenzoate + NADH + Oxygen + H+ <=> 3-Fluorocyclohexadiene-cis,cis-1,2-diol-1-carboxylate + NAD+ (R08108, EC 1.14.12.10). Catalysed by benzoate/toluate 1,2-dioxygenase subunit alpha: WS86_28710; benzoate/toluate 1,2-dioxygenase subunit beta: WS86_28715; benzoate/toluate 1,2-dioxygenase reductase component: WS86_28720.
- 3-Fluorocyclohexadiene-cis,cis-1,2-diol-1-carboxylate => 3-Fluorocatechol. 3-Fluorocyclohexadiene-cis,cis-1,2-diol-1-carboxylate + NAD+ <=> 3-Fluorocatechol + NADH + CO2 + H+ (R08111, EC 1.3.1.25). Catalysed by dihydroxycyclohexadiene carboxylate dehydrogenase: benD (WS86_28725).
- 3-Fluorobenzoate => 5-Fluorocyclohexadiene-cis,cis-1,2-diol-1-carboxylate. 3-Fluorobenzoate + NADH + H+ + Oxygen <=> 5-Fluorocyclohexadiene-cis,cis-1,2-diol-1-carboxylate + NAD+ (R08109, EC 1.14.12.10). Catalysed by benzoate/toluate 1,2-dioxygenase subunit alpha: WS86_28710; benzoate/toluate 1,2-dioxygenase subunit beta: WS86_28715; benzoate/toluate 1,2-dioxygenase reductase component: WS86_28720.
- 5-Fluorocyclohexadiene-cis,cis-1,2-diol-1-carboxylate => 4-Fluorocatechol. 5-Fluorocyclohexadiene-cis,cis-1,2-diol-1-carboxylate + NAD+ <=> 4-Fluorocatechol + NADH + CO2 + H+ (R08112, EC 1.3.1.25). Catalysed by dihydroxycyclohexadiene carboxylate dehydrogenase: benD.
- 4-Fluorobenzoate => 4-Fluorocyclohexadiene-cis,cis-1,2-diol-1-carboxylate. 4-Fluorobenzoate + NADH + H+ + Oxygen <=> 4-Fluorocyclohexadiene-cis,cis-1,2-diol-1-carboxylate + NAD+ (R08110, EC 1.14.12.10). Catalysed by benzoate/toluate 1,2-dioxygenase subunit alpha: WS86_28710; benzoate/toluate 1,2-dioxygenase subunit beta: WS86_28715; benzoate/toluate 1,2-dioxygenase reductase component: WS86_28720.
- 4-Fluorocyclohexadiene-cis,cis-1,2-diol-1-carboxylate => 4-Fluorocatechol. 4-Fluorocyclohexadiene-cis,cis-1,2-diol-1-carboxylate + NAD+ <=> 4-Fluorocatechol + NADH + CO2 + H+ (R08113, EC 1.3.1.25). Catalysed by dihydroxycyclohexadiene carboxylate dehydrogenase: benD.

Name of this pathway: Fluorobenzoate degradation - Burkholderia savannae
KEGG pathway bsav00364
Class: Metabolism > Xenobiotics biodegradation and metabolism
